Target: hsa-miR-130b-3p
Organism: Homo sapiens
Evidence: text mining, prediction, high-throughput screens or automatic expansion of pathway diagrams; not curated as such by hand
Identifier: MIMAT0000691

Text-mined or predicted regulation:
- Transcription factors without a cited paper, each regulates transcription of hsa-miR-130b-3p: BCL3, BCLAF1, BDP1, BRF2, CTCF, CTCFL, EP300, ETS1, FOSL1, GATA1, GATA2, GTF2F1, HDAC2, HMGN3, JUN, MAFK, NELFE, NR2C2, RAD21, SETDB1, SIN3A, SIRT6, SIX5, SMARCA4, SMARCB1, SMC3, SP1, SPI1, SRF, STAT1, TRIM28, USF2, ZBTB33, ZBTB7A, ZNF263 [ENCODE]